# glysoja_003449 targets

Organism: Glycine soja
Source: PlantRegMap
Method: promoter motif matches that lie in conserved elements or pass the FunTFBS conservation filter

Targets with a functional binding site (FunTFBS) (15):
glysoja_001843, glysoja_006158, glysoja_008001, glysoja_013940, glysoja_014509, glysoja_015327, glysoja_017787, glysoja_025208, glysoja_026519, glysoja_026526, glysoja_028714, glysoja_029141, glysoja_031548, glysoja_040475, glysoja_043212

Targets with a motif in a conserved element (45):
glysoja_000163, glysoja_000414, glysoja_002140, glysoja_004952, glysoja_005495, glysoja_008502, glysoja_009263, glysoja_010814, glysoja_011146, glysoja_013001, glysoja_013826, glysoja_014389, glysoja_014708, glysoja_015538, glysoja_015641, glysoja_017385, glysoja_017943, glysoja_018542, glysoja_020269, glysoja_021925, glysoja_022063, glysoja_022397, glysoja_023162, glysoja_026298, glysoja_027304,
glysoja_027462, glysoja_027472, glysoja_027720, glysoja_027797, glysoja_027918, glysoja_028872, glysoja_031020, glysoja_034193, glysoja_034639, glysoja_035485, glysoja_036164, glysoja_037176, glysoja_041167, glysoja_043092, glysoja_043382, glysoja_044051, glysoja_045747, glysoja_047760, glysoja_049698, glysoja_050040
